Organism: Occultella aeris. Proteins placed by automatic annotation (unreviewed entries).

Sub-pathway: L-valine from pyruvate
Step 1 of 4: acetolactate synthase (EC 2.2.1.6). Genes: ilvH (HALOF300_03701, A0A7M4DNH1), ilvB1 (HALOF300_03702, A0A7M4DNH2)
  2 pyruvate + H(+) = (2S)-2-acetolactate + CO2 [RHEA:25249]
Step 2 of 4: ketol-acid reductoisomerase (NADP(+)) (EC 1.1.1.86); ketol-acid reductoisomerase [NAD(P)(+)] (EC 1.1.1.383). Genes: ilvC (HALOF300_03700, A0A7M4DNH0)
  (2R)-2,3-dihydroxy-3-methylbutanoate + NADP(+) = (2S)-2-acetolactate + NADPH + H(+) [RHEA:22068]
  (2R,3R)-2,3-dihydroxy-3-methylpentanoate + NADP(+) = (S)-2-ethyl-2-hydroxy-3-oxobutanoate + NADPH + H(+) [RHEA:13493]
Step 3 of 4: dihydroxy-acid dehydratase (EC 4.2.1.9). Genes: ilvD (HALOF300_03704, A0A7M4DNH4)
  (2R,3R)-2,3-dihydroxy-3-methylpentanoate = (S)-3-methyl-2-oxopentanoate + H2O [RHEA:27694]
  (2R)-2,3-dihydroxy-3-methylbutanoate = 3-methyl-2-oxobutanoate + H2O [RHEA:24809]
Step 4 of 4: branched-chain-amino-acid transaminase (EC 2.6.1.42). Genes: ilvE (HALOF300_03695, A0A7M4DNG5)
  L-valine + 2-oxoglutarate = 3-methyl-2-oxobutanoate + L-glutamate [RHEA:24813]
  L-leucine + 2-oxoglutarate = 4-methyl-2-oxopentanoate + L-glutamate [RHEA:18321]
  L-isoleucine + 2-oxoglutarate = (S)-3-methyl-2-oxopentanoate + L-glutamate [RHEA:24801]

Pathway: L-valine biosynthesis (amino-acid biosynthesis) in Occultella aeris.
